Organism: Pseudotsuga menziesii
Source: PlantRegMap (part 2 of 3)
Method: promoter scan with the factor's binding motif, no further support

Genes with the motif in their promoter, continued:
PSME_00019495, PSME_00019522, PSME_00019539, PSME_00019540, PSME_00019562, PSME_00019579, PSME_00019580, PSME_00019595, PSME_00019596, PSME_00019604, PSME_00019606, PSME_00019648, PSME_00019671, PSME_00019673, PSME_00019681, PSME_00019697, PSME_00019716, PSME_00019719, PSME_00019733, PSME_00019746, PSME_00019747, PSME_00019770, PSME_00019772, PSME_00019776, PSME_00019782,
PSME_00019800, PSME_00019803, PSME_00019861, PSME_00019866, PSME_00019870, PSME_00019871, PSME_00019886, PSME_00019887, PSME_00019893, PSME_00019895, PSME_00019918, PSME_00019923, PSME_00019929, PSME_00019934, PSME_00019952, PSME_00019953, PSME_00019956, PSME_00019958, PSME_00019965, PSME_00019980, PSME_00019990, PSME_00020003, PSME_00020006, PSME_00020020, PSME_00020022,
PSME_00020032, PSME_00020034, PSME_00020039, PSME_00020043, PSME_00020044, PSME_00020051, PSME_00020071, PSME_00020074, PSME_00020080, PSME_00020100, PSME_00020114, PSME_00020163, PSME_00020164, PSME_00020172, PSME_00020190, PSME_00020201, PSME_00020203, PSME_00020215, PSME_00020218, PSME_00020225, PSME_00020227, PSME_00020236, PSME_00020238, PSME_00020239, PSME_00020284,
PSME_00020290, PSME_00020291, PSME_00020293, PSME_00020295, PSME_00020296, PSME_00020310, PSME_00020320, PSME_00020322, PSME_00020325, PSME_00020345, PSME_00020360, PSME_00020375, PSME_00020382, PSME_00020383, PSME_00020390, PSME_00020405, PSME_00020412, PSME_00020414, PSME_00020441, PSME_00020464, PSME_00020472, PSME_00020474, PSME_00020475, PSME_00020478, PSME_00020482,
PSME_00020486, PSME_00020518, PSME_00020540, PSME_00020541, PSME_00020544, PSME_00020545, PSME_00020546, PSME_00020549, PSME_00020565, PSME_00020573, PSME_00020575, PSME_00020584, PSME_00020593, PSME_00020599, PSME_00020601, PSME_00020607, PSME_00020611, PSME_00020615, PSME_00020616, PSME_00020617, PSME_00020634, PSME_00020645, PSME_00020675, PSME_00020676, PSME_00020683,
PSME_00020698, PSME_00020703, PSME_00020705, PSME_00020720, PSME_00020722, PSME_00020755, PSME_00020764, PSME_00020774, PSME_00020775, PSME_00020783, PSME_00020787, PSME_00020796, PSME_00020797, PSME_00020798, PSME_00020818, PSME_00020822, PSME_00020844, PSME_00020849, PSME_00020851, PSME_00020873, PSME_00020878, PSME_00020900, PSME_00020913, PSME_00020914, PSME_00020917,
PSME_00020949, PSME_00020963, PSME_00020970, PSME_00020983, PSME_00020991, PSME_00020999, PSME_00021012, PSME_00021019, PSME_00021023, PSME_00021027, PSME_00021051, PSME_00021052, PSME_00021079, PSME_00021081, PSME_00021082, PSME_00021095, PSME_00021108, PSME_00021111, PSME_00021122, PSME_00021124, PSME_00021128, PSME_00021146, PSME_00021161, PSME_00021167, PSME_00021171,
PSME_00021175, PSME_00021180, PSME_00021188, PSME_00021195, PSME_00021203, PSME_00021206, PSME_00021209, PSME_00021214, PSME_00021225, PSME_00021230, PSME_00021233, PSME_00021240, PSME_00021243, PSME_00021263, PSME_00021282, PSME_00021283, PSME_00021288, PSME_00021302, PSME_00021304, PSME_00021333, PSME_00021337, PSME_00021339, PSME_00021360, PSME_00021364, PSME_00021380,
PSME_00021383, PSME_00021401, PSME_00021412, PSME_00021440, PSME_00021448, PSME_00021451, PSME_00021473, PSME_00021491, PSME_00021515, PSME_00021523, PSME_00021525, PSME_00021529, PSME_00021546, PSME_00021561, PSME_00021614, PSME_00021615, PSME_00021619, PSME_00021624, PSME_00021631, PSME_00021661, PSME_00021678, PSME_00021691, PSME_00021697, PSME_00021720, PSME_00021736,
PSME_00021761, PSME_00021763, PSME_00021765, PSME_00021781, PSME_00021789, PSME_00021818, PSME_00021826, PSME_00021831, PSME_00021876, PSME_00021881, PSME_00021890, PSME_00021893, PSME_00021896, PSME_00021922, PSME_00021931, PSME_00021954, PSME_00021991, PSME_00021998, PSME_00022001, PSME_00022002, PSME_00022036, PSME_00022040, PSME_00022042, PSME_00022054, PSME_00022055,
PSME_00022075, PSME_00022105, PSME_00022121, PSME_00022144, PSME_00022145, PSME_00022163, PSME_00022165, PSME_00022168, PSME_00022177, PSME_00022223, PSME_00022227, PSME_00022234, PSME_00022238, PSME_00022239, PSME_00022246, PSME_00022271, PSME_00022283, PSME_00022289, PSME_00022309, PSME_00022333, PSME_00022345, PSME_00022358, PSME_00022383, PSME_00022402, PSME_00022410,
PSME_00022412, PSME_00022426, PSME_00022428, PSME_00022435, PSME_00022441, PSME_00022464, PSME_00022479, PSME_00022489, PSME_00022492, PSME_00022500, PSME_00022514, PSME_00022515, PSME_00022522, PSME_00022546, PSME_00022549, PSME_00022557, PSME_00022558, PSME_00022569, PSME_00022577, PSME_00022624, PSME_00022625, PSME_00022629, PSME_00022632, PSME_00022650, PSME_00022654,
PSME_00022657, PSME_00022662, PSME_00022674, PSME_00022713, PSME_00022719, PSME_00022720, PSME_00022739, PSME_00022740, PSME_00022751, PSME_00022756, PSME_00022761, PSME_00022812, PSME_00022838, PSME_00022842, PSME_00022861, PSME_00022863, PSME_00022880, PSME_00022891, PSME_00022892, PSME_00022893, PSME_00022945, PSME_00022960, PSME_00022965, PSME_00022968, PSME_00022971,
PSME_00022973, PSME_00022991, PSME_00022992, PSME_00023002, PSME_00023009, PSME_00023024, PSME_00023037, PSME_00023062, PSME_00023065, PSME_00023069, PSME_00023076, PSME_00023114, PSME_00023125, PSME_00023139, PSME_00023149, PSME_00023152, PSME_00023154, PSME_00023163, PSME_00023166, PSME_00023176, PSME_00023190, PSME_00023191, PSME_00023194, PSME_00023214, PSME_00023215,
PSME_00023221, PSME_00023222, PSME_00023234, PSME_00023236, PSME_00023247, PSME_00023254, PSME_00023261, PSME_00023262, PSME_00023277, PSME_00023283, PSME_00023284, PSME_00023289, PSME_00023297, PSME_00023298, PSME_00023302, PSME_00023311, PSME_00023342, PSME_00023354, PSME_00023358, PSME_00023363, PSME_00023366, PSME_00023369, PSME_00023373, PSME_00023399, PSME_00023400,
PSME_00023401, PSME_00023419, PSME_00023442, PSME_00023447, PSME_00023449, PSME_00023450, PSME_00023481, PSME_00023484, PSME_00023506, PSME_00023519, PSME_00023527, PSME_00023529, PSME_00023534, PSME_00023545, PSME_00023559, PSME_00023571, PSME_00023577, PSME_00023595, PSME_00023597, PSME_00023605, PSME_00023606, PSME_00023610, PSME_00023616, PSME_00023618, PSME_00023624,
PSME_00023627, PSME_00023629, PSME_00023636, PSME_00023649, PSME_00023668, PSME_00023691, PSME_00023693, PSME_00023694, PSME_00023707, PSME_00023714, PSME_00023726, PSME_00023727, PSME_00023737, PSME_00023743, PSME_00023746, PSME_00023752, PSME_00023755, PSME_00023756, PSME_00023760, PSME_00023763, PSME_00023765, PSME_00023767, PSME_00023769, PSME_00023796, PSME_00023816,
PSME_00023830, PSME_00023834, PSME_00023841, PSME_00023850, PSME_00023853, PSME_00023864, PSME_00023877, PSME_00023903, PSME_00023911, PSME_00023932, PSME_00023933, PSME_00023938, PSME_00023945, PSME_00023948, PSME_00023951, PSME_00023954, PSME_00023988, PSME_00023993, PSME_00023996, PSME_00023999, PSME_00024000, PSME_00024002, PSME_00024003, PSME_00024004, PSME_00024007,
PSME_00024010, PSME_00024013, PSME_00024061, PSME_00024071, PSME_00024080, PSME_00024085, PSME_00024118, PSME_00024130, PSME_00024141, PSME_00024148, PSME_00024157, PSME_00024158, PSME_00024192, PSME_00024197, PSME_00024205, PSME_00024233, PSME_00024236, PSME_00024250, PSME_00024263, PSME_00024279, PSME_00024292, PSME_00024310, PSME_00024316, PSME_00024320, PSME_00024326,
PSME_00024349, PSME_00024353, PSME_00024365, PSME_00024369, PSME_00024387, PSME_00024388, PSME_00024413, PSME_00024420, PSME_00024425, PSME_00024428, PSME_00024442, PSME_00024447, PSME_00024464, PSME_00024499, PSME_00024505, PSME_00024523, PSME_00024534, PSME_00024538, PSME_00024540, PSME_00024545, PSME_00024564, PSME_00024576, PSME_00024577, PSME_00024588, PSME_00024598,
PSME_00024608, PSME_00024613, PSME_00024614, PSME_00024642, PSME_00024650, PSME_00024656, PSME_00024660, PSME_00024681, PSME_00024712, PSME_00024713, PSME_00024730, PSME_00024747, PSME_00024773, PSME_00024779, PSME_00024797, PSME_00024798, PSME_00024847, PSME_00024853, PSME_00024866, PSME_00024876, PSME_00024880, PSME_00024881, PSME_00024884, PSME_00024896, PSME_00024926,
PSME_00024931, PSME_00024935, PSME_00024945, PSME_00024965, PSME_00024967, PSME_00024969, PSME_00024978, PSME_00024980, PSME_00024984, PSME_00025016, PSME_00025022, PSME_00025024, PSME_00025030, PSME_00025036, PSME_00025064, PSME_00025073, PSME_00025076, PSME_00025085, PSME_00025087, PSME_00025093, PSME_00025103, PSME_00025133, PSME_00025135, PSME_00025151, PSME_00025154,
PSME_00025165, PSME_00025191, PSME_00025209, PSME_00025224, PSME_00025227, PSME_00025232, PSME_00025249, PSME_00025253, PSME_00025267, PSME_00025272, PSME_00025281, PSME_00025283, PSME_00025317, PSME_00025338, PSME_00025345, PSME_00025359, PSME_00025373, PSME_00025394, PSME_00025404, PSME_00025434, PSME_00025466, PSME_00025476, PSME_00025509, PSME_00025514, PSME_00025525,
PSME_00025528, PSME_00025537, PSME_00025553, PSME_00025562, PSME_00025572, PSME_00025573, PSME_00025641, PSME_00025643, PSME_00025662, PSME_00025669, PSME_00025670, PSME_00025673, PSME_00025680, PSME_00025684, PSME_00025701, PSME_00025702, PSME_00025712, PSME_00025727, PSME_00025735, PSME_00025749, PSME_00025760, PSME_00025775, PSME_00025793, PSME_00025799, PSME_00025811,
PSME_00025813, PSME_00025814, PSME_00025817, PSME_00025820, PSME_00025835, PSME_00025841, PSME_00025849, PSME_00025862, PSME_00025880, PSME_00025892, PSME_00025893, PSME_00025922, PSME_00025937, PSME_00025970, PSME_00025978, PSME_00025993, PSME_00026012, PSME_00026033, PSME_00026037, PSME_00026040, PSME_00026049, PSME_00026055, PSME_00026059, PSME_00026072, PSME_00026073,
PSME_00026079, PSME_00026095, PSME_00026112, PSME_00026137, PSME_00026139, PSME_00026140, PSME_00026149, PSME_00026159, PSME_00026183, PSME_00026194, PSME_00026198, PSME_00026201, PSME_00026212, PSME_00026218, PSME_00026228, PSME_00026229, PSME_00026233, PSME_00026237, PSME_00026238, PSME_00026257, PSME_00026265, PSME_00026267, PSME_00026283, PSME_00026287, PSME_00026288,
PSME_00026301, PSME_00026343, PSME_00026376, PSME_00026381, PSME_00026388, PSME_00026390, PSME_00026391, PSME_00026397, PSME_00026406, PSME_00026408, PSME_00026410, PSME_00026431, PSME_00026434, PSME_00026439, PSME_00026442, PSME_00026467, PSME_00026474, PSME_00026519, PSME_00026532, PSME_00026561, PSME_00026565, PSME_00026579, PSME_00026580, PSME_00026589, PSME_00026591,
PSME_00026597, PSME_00026625, PSME_00026638, PSME_00026651, PSME_00026652, PSME_00026685, PSME_00026711, PSME_00026744, PSME_00026756, PSME_00026759, PSME_00026783, PSME_00026786, PSME_00026791, PSME_00026802, PSME_00026809, PSME_00026812, PSME_00026814, PSME_00026831, PSME_00026842, PSME_00026848, PSME_00026856, PSME_00026882, PSME_00026886, PSME_00026892, PSME_00026893,
PSME_00026894, PSME_00026895, PSME_00026901, PSME_00026921, PSME_00026926, PSME_00026944, PSME_00026956, PSME_00026967, PSME_00026971, PSME_00026973, PSME_00026978, PSME_00026989, PSME_00026990, PSME_00027014, PSME_00027030, PSME_00027038, PSME_00027044, PSME_00027058, PSME_00027059, PSME_00027060, PSME_00027066, PSME_00027069, PSME_00027082, PSME_00027092, PSME_00027108,
PSME_00027109, PSME_00027128, PSME_00027136, PSME_00027154, PSME_00027162, PSME_00027164, PSME_00027176, PSME_00027258, PSME_00027268, PSME_00027298, PSME_00027316, PSME_00027329, PSME_00027335, PSME_00027341, PSME_00027342, PSME_00027365, PSME_00027367, PSME_00027400, PSME_00027402, PSME_00027403, PSME_00027410, PSME_00027426, PSME_00027427, PSME_00027431, PSME_00027434,
PSME_00027449, PSME_00027463, PSME_00027465, PSME_00027472, PSME_00027499, PSME_00027527, PSME_00027531, PSME_00027535, PSME_00027554, PSME_00027572, PSME_00027576, PSME_00027577, PSME_00027591, PSME_00027596, PSME_00027600, PSME_00027607, PSME_00027611, PSME_00027618, PSME_00027627, PSME_00027631, PSME_00027644, PSME_00027646, PSME_00027653, PSME_00027655, PSME_00027672,
PSME_00027683, PSME_00027697, PSME_00027711, PSME_00027720, PSME_00027748, PSME_00027758, PSME_00027759, PSME_00027770, PSME_00027775, PSME_00027780, PSME_00027790, PSME_00027793, PSME_00027805, PSME_00027835, PSME_00027853, PSME_00027854, PSME_00027857, PSME_00027870, PSME_00027880, PSME_00027891, PSME_00027916, PSME_00027921, PSME_00027931, PSME_00027941, PSME_00027942,
PSME_00027955, PSME_00027969, PSME_00027970, PSME_00027980, PSME_00027981, PSME_00027994, PSME_00027999, PSME_00028005, PSME_00028018, PSME_00028024, PSME_00028026, PSME_00028032, PSME_00028036, PSME_00028041, PSME_00028074, PSME_00028077, PSME_00028091, PSME_00028097, PSME_00028131, PSME_00028158, PSME_00028160, PSME_00028161, PSME_00028206, PSME_00028219, PSME_00028231,
PSME_00028278, PSME_00028293, PSME_00028298, PSME_00028308, PSME_00028312, PSME_00028323, PSME_00028344, PSME_00028358, PSME_00028371, PSME_00028393, PSME_00028404, PSME_00028408, PSME_00028409, PSME_00028437, PSME_00028455, PSME_00028456, PSME_00028467, PSME_00028488, PSME_00028498, PSME_00028501, PSME_00028516, PSME_00028532, PSME_00028534, PSME_00028536, PSME_00028553,
PSME_00028555, PSME_00028564, PSME_00028590, PSME_00028593, PSME_00028622, PSME_00028641, PSME_00028647, PSME_00028661, PSME_00028672, PSME_00028676, PSME_00028697, PSME_00028709, PSME_00028712, PSME_00028715, PSME_00028719, PSME_00028723, PSME_00028730, PSME_00028735, PSME_00028753, PSME_00028757, PSME_00028782, PSME_00028804, PSME_00028817, PSME_00028819, PSME_00028826,
PSME_00028846, PSME_00028848, PSME_00028857, PSME_00028861, PSME_00028879, PSME_00028885, PSME_00028895, PSME_00028897, PSME_00028919, PSME_00028925, PSME_00028942, PSME_00028946, PSME_00028956, PSME_00028961, PSME_00028980, PSME_00028990, PSME_00028996, PSME_00028999, PSME_00029028, PSME_00029043, PSME_00029044, PSME_00029055, PSME_00029057, PSME_00029058, PSME_00029059,
PSME_00029068, PSME_00029071, PSME_00029079, PSME_00029080, PSME_00029087, PSME_00029091, PSME_00029102, PSME_00029142, PSME_00029160, PSME_00029167, PSME_00029200, PSME_00029210, PSME_00029211, PSME_00029212, PSME_00029214, PSME_00029231, PSME_00029238, PSME_00029239, PSME_00029240, PSME_00029244, PSME_00029246, PSME_00029252, PSME_00029273, PSME_00029277, PSME_00029283,
PSME_00029288, PSME_00029292, PSME_00029302, PSME_00029304, PSME_00029310, PSME_00029312, PSME_00029332, PSME_00029336, PSME_00029345, PSME_00029350, PSME_00029356, PSME_00029399, PSME_00029421, PSME_00029450, PSME_00029463, PSME_00029478, PSME_00029493, PSME_00029495, PSME_00029500, PSME_00029528, PSME_00029533, PSME_00029545, PSME_00029562, PSME_00029572, PSME_00029578,
PSME_00029579, PSME_00029658, PSME_00029664, PSME_00029669, PSME_00029712, PSME_00029728, PSME_00029732, PSME_00029772, PSME_00029773, PSME_00029777, PSME_00029827, PSME_00029828, PSME_00029831, PSME_00029833, PSME_00029842, PSME_00029863, PSME_00029864, PSME_00029866, PSME_00029871, PSME_00029874, PSME_00029878, PSME_00029888, PSME_00029889, PSME_00029890, PSME_00029895,
PSME_00029897, PSME_00029899, PSME_00029901, PSME_00029902, PSME_00029907, PSME_00029934, PSME_00029970, PSME_00029979, PSME_00029988, PSME_00030002, PSME_00030009, PSME_00030027, PSME_00030031, PSME_00030045, PSME_00030050, PSME_00030059, PSME_00030068, PSME_00030071, PSME_00030079, PSME_00030102, PSME_00030103, PSME_00030104, PSME_00030105, PSME_00030124, PSME_00030137,
PSME_00030138, PSME_00030143, PSME_00030155, PSME_00030164, PSME_00030173, PSME_00030198, PSME_00030199, PSME_00030200, PSME_00030203, PSME_00030223, PSME_00030238, PSME_00030242, PSME_00030243, PSME_00030245, PSME_00030249, PSME_00030250, PSME_00030255, PSME_00030266, PSME_00030283, PSME_00030285, PSME_00030298, PSME_00030308, PSME_00030316, PSME_00030319, PSME_00030327,
PSME_00030330, PSME_00030333, PSME_00030338, PSME_00030346, PSME_00030362, PSME_00030376, PSME_00030392, PSME_00030400, PSME_00030409, PSME_00030417, PSME_00030426, PSME_00030436, PSME_00030450, PSME_00030460, PSME_00030463, PSME_00030465, PSME_00030482, PSME_00030491, PSME_00030494, PSME_00030503, PSME_00030515, PSME_00030519, PSME_00030531, PSME_00030541, PSME_00030549,
PSME_00030551, PSME_00030575, PSME_00030578, PSME_00030584, PSME_00030585, PSME_00030586, PSME_00030595, PSME_00030641, PSME_00030642, PSME_00030651, PSME_00030657, PSME_00030660, PSME_00030673, PSME_00030696, PSME_00030717, PSME_00030724, PSME_00030732, PSME_00030742, PSME_00030745, PSME_00030746, PSME_00030751, PSME_00030760, PSME_00030761, PSME_00030765, PSME_00030798,
PSME_00030799, PSME_00030801, PSME_00030802, PSME_00030818, PSME_00030823, PSME_00030826, PSME_00030828, PSME_00030829, PSME_00030831, PSME_00030836, PSME_00030862, PSME_00030868, PSME_00030871, PSME_00030874, PSME_00030924, PSME_00030932, PSME_00030941, PSME_00030975, PSME_00030985, PSME_00030986, PSME_00030993, PSME_00031005, PSME_00031012, PSME_00031013, PSME_00031020,
PSME_00031031, PSME_00031035, PSME_00031047, PSME_00031052, PSME_00031061, PSME_00031068, PSME_00031109, PSME_00031110, PSME_00031112, PSME_00031119, PSME_00031120, PSME_00031122, PSME_00031124, PSME_00031134, PSME_00031145, PSME_00031152, PSME_00031156, PSME_00031188, PSME_00031189, PSME_00031194, PSME_00031208, PSME_00031227, PSME_00031228, PSME_00031231, PSME_00031238,
PSME_00031240, PSME_00031260, PSME_00031268, PSME_00031279, PSME_00031282, PSME_00031307, PSME_00031308, PSME_00031314, PSME_00031320, PSME_00031331, PSME_00031335, PSME_00031346, PSME_00031364, PSME_00031369, PSME_00031370, PSME_00031385, PSME_00031408, PSME_00031416, PSME_00031422, PSME_00031426, PSME_00031427, PSME_00031437, PSME_00031442, PSME_00031447, PSME_00031473,
PSME_00031483, PSME_00031486, PSME_00031489, PSME_00031491, PSME_00031493, PSME_00031520, PSME_00031524, PSME_00031543, PSME_00031555, PSME_00031561, PSME_00031562, PSME_00031579, PSME_00031593, PSME_00031594, PSME_00031603, PSME_00031604, PSME_00031609, PSME_00031627, PSME_00031628, PSME_00031634, PSME_00031649, PSME_00031665, PSME_00031667, PSME_00031672, PSME_00031685,
PSME_00031687, PSME_00031691, PSME_00031692, PSME_00031694, PSME_00031703, PSME_00031715, PSME_00031717, PSME_00031728, PSME_00031732, PSME_00031739, PSME_00031755, PSME_00031771, PSME_00031787, PSME_00031788, PSME_00031793, PSME_00031804, PSME_00031826, PSME_00031843, PSME_00031849, PSME_00031851, PSME_00031866, PSME_00031875, PSME_00031881, PSME_00031896, PSME_00031913,
PSME_00031915, PSME_00031943, PSME_00031944, PSME_00031954, PSME_00031955, PSME_00031956, PSME_00031972, PSME_00031974, PSME_00031976, PSME_00031984, PSME_00031992, PSME_00032015, PSME_00032031, PSME_00032035, PSME_00032037, PSME_00032047, PSME_00032108, PSME_00032112, PSME_00032125, PSME_00032157, PSME_00032162, PSME_00032169, PSME_00032174, PSME_00032204, PSME_00032223,
PSME_00032233, PSME_00032237, PSME_00032254, PSME_00032261, PSME_00032263, PSME_00032264, PSME_00032277, PSME_00032282, PSME_00032332, PSME_00032335, PSME_00032365, PSME_00032373, PSME_00032384, PSME_00032387, PSME_00032399, PSME_00032401, PSME_00032406, PSME_00032414, PSME_00032422, PSME_00032423, PSME_00032432, PSME_00032461, PSME_00032474, PSME_00032478, PSME_00032479,
PSME_00032488, PSME_00032492, PSME_00032509, PSME_00032511, PSME_00032517, PSME_00032520, PSME_00032529, PSME_00032532, PSME_00032537, PSME_00032560, PSME_00032591, PSME_00032602, PSME_00032604, PSME_00032612, PSME_00032636, PSME_00032654, PSME_00032661, PSME_00032662, PSME_00032666, PSME_00032678, PSME_00032684, PSME_00032687, PSME_00032688, PSME_00032712, PSME_00032721,
PSME_00032723, PSME_00032728, PSME_00032735, PSME_00032741, PSME_00032751, PSME_00032791, PSME_00032795, PSME_00032812, PSME_00032816, PSME_00032821, PSME_00032844, PSME_00032855, PSME_00032864, PSME_00032871, PSME_00032873, PSME_00032874, PSME_00032896, PSME_00032915, PSME_00032922, PSME_00032928, PSME_00032948, PSME_00032955, PSME_00032965, PSME_00032973, PSME_00032993,
PSME_00032996, PSME_00033006, PSME_00033020, PSME_00033021, PSME_00033028, PSME_00033068, PSME_00033098, PSME_00033100, PSME_00033103, PSME_00033104, PSME_00033126, PSME_00033133, PSME_00033144, PSME_00033159, PSME_00033163, PSME_00033169, PSME_00033170, PSME_00033177, PSME_00033178, PSME_00033195, PSME_00033199, PSME_00033255, PSME_00033269, PSME_00033270, PSME_00033290,
PSME_00033329, PSME_00033335, PSME_00033339, PSME_00033368, PSME_00033369, PSME_00033371, PSME_00033386, PSME_00033431, PSME_00033462, PSME_00033466, PSME_00033470, PSME_00033474, PSME_00033485, PSME_00033486, PSME_00033497, PSME_00033526, PSME_00033527, PSME_00033534, PSME_00033549, PSME_00033562, PSME_00033563, PSME_00033568, PSME_00033573, PSME_00033574, PSME_00033579,
PSME_00033583, PSME_00033611, PSME_00033618, PSME_00033623, PSME_00033632, PSME_00033652, PSME_00033661, PSME_00033664, PSME_00033669, PSME_00033672, PSME_00033682, PSME_00033694, PSME_00033695, PSME_00033701, PSME_00033702, PSME_00033724, PSME_00033737, PSME_00033758, PSME_00033795, PSME_00033801, PSME_00033810, PSME_00033814, PSME_00033820, PSME_00033822, PSME_00033823,
PSME_00033826, PSME_00033846, PSME_00033851, PSME_00033853, PSME_00033890, PSME_00033897, PSME_00033911, PSME_00033912, PSME_00033922, PSME_00033923, PSME_00033938, PSME_00033942, PSME_00033963, PSME_00033964, PSME_00033969, PSME_00033983, PSME_00033985, PSME_00033989, PSME_00033991, PSME_00034019, PSME_00034026, PSME_00034045, PSME_00034085, PSME_00034101, PSME_00034102,
PSME_00034117, PSME_00034133, PSME_00034156, PSME_00034170, PSME_00034171, PSME_00034193, PSME_00034197, PSME_00034198, PSME_00034203, PSME_00034204, PSME_00034209, PSME_00034216, PSME_00034226, PSME_00034236, PSME_00034239, PSME_00034266, PSME_00034278, PSME_00034290, PSME_00034296, PSME_00034336, PSME_00034349, PSME_00034351, PSME_00034354, PSME_00034362, PSME_00034374,
PSME_00034380, PSME_00034381, PSME_00034390, PSME_00034395, PSME_00034408, PSME_00034413, PSME_00034437, PSME_00034441, PSME_00034453, PSME_00034456, PSME_00034463, PSME_00034480, PSME_00034488, PSME_00034494, PSME_00034496, PSME_00034497, PSME_00034498, PSME_00034501, PSME_00034528, PSME_00034529, PSME_00034533, PSME_00034539, PSME_00034540, PSME_00034542, PSME_00034591,
PSME_00034599, PSME_00034602, PSME_00034614, PSME_00034640, PSME_00034644, PSME_00034645, PSME_00034651, PSME_00034713, PSME_00034766, PSME_00034767, PSME_00034779, PSME_00034796, PSME_00034797, PSME_00034801, PSME_00034841, PSME_00034860, PSME_00034867, PSME_00034868, PSME_00034875, PSME_00034894, PSME_00034900, PSME_00034921, PSME_00034926, PSME_00034955, PSME_00034969,
PSME_00034986, PSME_00034987, PSME_00034999, PSME_00035022, PSME_00035028, PSME_00035029, PSME_00035038, PSME_00035062, PSME_00035079, PSME_00035086, PSME_00035093, PSME_00035095, PSME_00035121, PSME_00035144, PSME_00035146, PSME_00035156, PSME_00035157, PSME_00035161, PSME_00035174, PSME_00035176, PSME_00035183, PSME_00035187, PSME_00035198, PSME_00035217, PSME_00035219,
PSME_00035223, PSME_00035237, PSME_00035248, PSME_00035250, PSME_00035263, PSME_00035276, PSME_00035278, PSME_00035297, PSME_00035328, PSME_00035331, PSME_00035333, PSME_00035335, PSME_00035348, PSME_00035355, PSME_00035400, PSME_00035401, PSME_00035436, PSME_00035439, PSME_00035447, PSME_00035448, PSME_00035450, PSME_00035456, PSME_00035466, PSME_00035483, PSME_00035501,
PSME_00035505, PSME_00035510, PSME_00035511, PSME_00035536, PSME_00035537, PSME_00035560, PSME_00035564, PSME_00035568, PSME_00035635, PSME_00035646, PSME_00035665, PSME_00035682, PSME_00035683, PSME_00035696, PSME_00035698, PSME_00035702, PSME_00035705, PSME_00035708, PSME_00035712, PSME_00035737, PSME_00035755, PSME_00035777, PSME_00035780, PSME_00035796, PSME_00035797,
PSME_00035804, PSME_00035813, PSME_00035815, PSME_00035846, PSME_00035847, PSME_00035848, PSME_00035861, PSME_00035875, PSME_00035878, PSME_00035899, PSME_00035901, PSME_00035902, PSME_00035938, PSME_00035944, PSME_00035956, PSME_00035957, PSME_00035962, PSME_00035974, PSME_00035990, PSME_00036002, PSME_00036010, PSME_00036020, PSME_00036027, PSME_00036070, PSME_00036082,
PSME_00036109, PSME_00036116, PSME_00036129, PSME_00036150, PSME_00036193, PSME_00036199, PSME_00036202, PSME_00036205, PSME_00036206, PSME_00036215, PSME_00036219, PSME_00036224, PSME_00036225, PSME_00036230, PSME_00036248, PSME_00036276, PSME_00036279, PSME_00036281, PSME_00036302, PSME_00036303, PSME_00036304, PSME_00036305, PSME_00036326, PSME_00036328, PSME_00036338,
PSME_00036353, PSME_00036373, PSME_00036392, PSME_00036406, PSME_00036426, PSME_00036434, PSME_00036436, PSME_00036447, PSME_00036459, PSME_00036469, PSME_00036479, PSME_00036488, PSME_00036495, PSME_00036502, PSME_00036515, PSME_00036517, PSME_00036531, PSME_00036542, PSME_00036546, PSME_00036564, PSME_00036582, PSME_00036595, PSME_00036632, PSME_00036633, PSME_00036651,
PSME_00036653, PSME_00036663, PSME_00036670, PSME_00036679, PSME_00036682, PSME_00036711, PSME_00036720, PSME_00036749, PSME_00036771, PSME_00036776, PSME_00036781, PSME_00036782, PSME_00036785, PSME_00036788, PSME_00036789, PSME_00036795, PSME_00036801, PSME_00036812, PSME_00036827, PSME_00036831, PSME_00036833, PSME_00036838, PSME_00036857, PSME_00036889, PSME_00036899,
PSME_00036903, PSME_00036905, PSME_00036921, PSME_00036936, PSME_00036942, PSME_00036947, PSME_00036951, PSME_00036956, PSME_00036962, PSME_00036971, PSME_00036972, PSME_00036973, PSME_00036975, PSME_00036980, PSME_00036991, PSME_00036992, PSME_00037075, PSME_00037093, PSME_00037098, PSME_00037102, PSME_00037105, PSME_00037117, PSME_00037122, PSME_00037136, PSME_00037137,
PSME_00037146, PSME_00037190, PSME_00037207, PSME_00037219, PSME_00037227, PSME_00037236, PSME_00037243, PSME_00037257, PSME_00037262, PSME_00037282, PSME_00037284, PSME_00037289, PSME_00037308, PSME_00037320, PSME_00037324, PSME_00037338, PSME_00037348, PSME_00037351, PSME_00037360, PSME_00037365, PSME_00037369, PSME_00037393, PSME_00037401, PSME_00037407, PSME_00037414,
PSME_00037417, PSME_00037418, PSME_00037436, PSME_00037445, PSME_00037447, PSME_00037481, PSME_00037485, PSME_00037491, PSME_00037492, PSME_00037514, PSME_00037518, PSME_00037525, PSME_00037526, PSME_00037529, PSME_00037540, PSME_00037542, PSME_00037550, PSME_00037551, PSME_00037573, PSME_00037577, PSME_00037585, PSME_00037587, PSME_00037590, PSME_00037592, PSME_00037593,
PSME_00037598, PSME_00037611, PSME_00037623, PSME_00037627, PSME_00037630, PSME_00037655, PSME_00037698, PSME_00037704, PSME_00037709, PSME_00037711, PSME_00037712, PSME_00037718, PSME_00037723, PSME_00037728, PSME_00037732, PSME_00037738, PSME_00037740, PSME_00037743, PSME_00037746, PSME_00037748, PSME_00037767, PSME_00037784, PSME_00037792, PSME_00037809, PSME_00037817,
PSME_00037846, PSME_00037848, PSME_00037850, PSME_00037861, PSME_00037883, PSME_00037898, PSME_00037926, PSME_00037928, PSME_00037936, PSME_00037937, PSME_00037938, PSME_00037949, PSME_00037950, PSME_00037952, PSME_00037958, PSME_00037975, PSME_00037982, PSME_00037989, PSME_00037997, PSME_00037998, PSME_00038000, PSME_00038002, PSME_00038004, PSME_00038031, PSME_00038039,
PSME_00038046, PSME_00038070, PSME_00038073, PSME_00038074, PSME_00038080, PSME_00038105, PSME_00038106, PSME_00038114, PSME_00038143, PSME_00038145, PSME_00038166, PSME_00038175, PSME_00038194, PSME_00038199, PSME_00038212, PSME_00038220, PSME_00038221, PSME_00038227, PSME_00038247, PSME_00038248, PSME_00038276, PSME_00038277, PSME_00038279, PSME_00038280, PSME_00038291,
PSME_00038307, PSME_00038328, PSME_00038374, PSME_00038413, PSME_00038415, PSME_00038422, PSME_00038454, PSME_00038455, PSME_00038457, PSME_00038468, PSME_00038481, PSME_00038485, PSME_00038486, PSME_00038509, PSME_00038519, PSME_00038534, PSME_00038539, PSME_00038561, PSME_00038573, PSME_00038579, PSME_00038594, PSME_00038609, PSME_00038616, PSME_00038620, PSME_00038626,
PSME_00038629, PSME_00038634, PSME_00038656, PSME_00038658, PSME_00038662, PSME_00038668, PSME_00038670, PSME_00038675, PSME_00038698, PSME_00038701, PSME_00038731, PSME_00038747, PSME_00038752, PSME_00038754, PSME_00038757, PSME_00038779, PSME_00038790, PSME_00038793, PSME_00038796, PSME_00038811, PSME_00038824, PSME_00038830, PSME_00038840, PSME_00038847, PSME_00038861,
PSME_00038873, PSME_00038904, PSME_00038906, PSME_00038938, PSME_00038968, PSME_00038975, PSME_00038976, PSME_00038988, PSME_00038995, PSME_00038996, PSME_00039010, PSME_00039021, PSME_00039025, PSME_00039032, PSME_00039036, PSME_00039048, PSME_00039059, PSME_00039060, PSME_00039061, PSME_00039062, PSME_00039096, PSME_00039139, PSME_00039159, PSME_00039180, PSME_00039186

Regulon: PSME_00042322 targets
